Regulation of Expression and Function of Type II Classical Cadherins

Organism: Caenorhabditis elegans
Source: Reactome R-CEL-9764260; GO: regulation of cell-cell adhesion mediated by cadherin (GO:2000047)

Inferred computationally, by protein orthology, from the curated human pathway; names of forms and residue numbers follow that pathway's proteins.

PMID: 28268172, 22555008, 29742438

Part of: Regulation of Homotypic Cell-Cell Adhesion
Sub-pathways:
- Regulation of CDH11 Expression and Function

Members (sub-pathways included) (3): sptf-2, sptf-3, zag-1